Urea degradation in Caballeronia mineralivorans PML1(12)

Class: Nitrogen metabolism. Proteins placed by automatic annotation (unreviewed entries).

Sub-pathway: CO(2) and NH(3) from urea (urease route)
Step 1 of 1: urease (EC 3.5.1.5). Genes: ureC (EOS_08250, A0A0J1D1X8), EOS_08245 (A0A0J1D1Z1), ureC (EOS_01830, A0A0J1D588), ureA (EOS_01820, A0A0J1D592), ureB (EOS_01825, A0A0J1G6G2)
  urea + 2 H2O + H(+) = hydrogencarbonate + 2 NH4(+) [RHEA:20557]
